DUMP biosynthesis in Thecamonas trahens ATCC 50062

Class: Pyrimidine metabolism. Proteins placed by automatic annotation (unreviewed entries).

Sub-pathway: dUMP from dCTP (dUTP route)
Step 2 of 2: dUTP diphosphatase (EC 3.6.1.23). Genes: AMSG_08120 (A0A0L0DMD3)
  dUTP + H2O = dUMP + diphosphate + H(+) [RHEA:10248]
